Path2Models BMID000000142483: genome-scale metabolic model of Torulaspora delbrueckii
Generated automatically from KEGG and MetaCyc with the SuBliMinaL Toolbox for the Path2Models project (PMID 24180668). The file also holds 968 placeholder transport steps without genes, one for each metabolite, which are not listed.

The model has 975 reactions, 1878 metabolites and 605 genes. Metabolites by compartment: intracellular 923, extracellular 922, biomass 33.
The model assigns no subsystems; reactions are grouped by the KEGG pathway of their KEGG reaction, so a group may be only a fragment of its pathway. Arrows are two-way because the pipeline did not curate directions.

Subsystems (reactions, genes):
- Purine metabolism: 65, 80
- Pyrimidine metabolism: 57, 63
- Fatty acid biosynthesis: 45, 13
- Glycolysis / Gluconeogenesis: 40, 43
- Arginine and proline metabolism: 40, 32
- Glycerophospholipid metabolism: 40, 27
- Cysteine and methionine metabolism: 34, 29
- Pyruvate metabolism: 33, 37
- Glycine, serine and threonine metabolism: 30, 28
- Alanine, aspartate and glutamate metabolism: 29, 23
- Amino sugar and nucleotide sugar metabolism: 27, 25
- Citrate cycle (TCA cycle): 26, 29
- Phenylalanine, tyrosine and tryptophan biosynthesis: 26, 16
- N-Glycan biosynthesis: 25, 28
- One carbon pool by folate: 24, 17
- Aminoacyl-tRNA biosynthesis: 24, 37
- Galactose metabolism: 23, 16
- Steroid biosynthesis: 23, 16
- Methane metabolism: 22, 34
- Glutathione metabolism: 22, 19
- Tryptophan metabolism: 22, 18
- Valine, leucine and isoleucine biosynthesis: 22, 9
- Carbon fixation pathways in prokaryotes: 21, 40
- Pentose phosphate pathway: 19, 22
- Reactions with no subsystem: 19, 33
- Pantothenate and CoA biosynthesis: 19, 15
- Folate biosynthesis: 19, 7
- Porphyrin and chlorophyll metabolism: 18, 16
- Carbon fixation in photosynthetic organisms: 17, 19
- Starch and sucrose metabolism: 17, 19
- Terpenoid backbone biosynthesis: 17, 17
- Valine, leucine and isoleucine degradation: 15, 14
- Butanoate metabolism: 15, 18
- Glyoxylate and dicarboxylate metabolism: 15, 22
- Lysine degradation: 15, 14
- Ubiquinone and other terpenoid-quinone biosynthesis: 15, 9
- Fructose and mannose metabolism: 14, 14
- Inositol phosphate metabolism: 14, 11
- Glycerolipid metabolism: 14, 19
- Vitamin B6 metabolism: 14, 7
- Biosynthesis of unsaturated fatty acids: 13, 10
- Lysine biosynthesis: 13, 12
- Various types of N-glycan biosynthesis: 13, 18
- Sphingolipid metabolism: 13, 9
- Nicotinate and nicotinamide metabolism: 13, 8
- Fatty acid elongation: 12, 10
- Fatty acid degradation: 12, 13
- Propanoate metabolism: 11, 11
- Histidine metabolism: 11, 10
- Riboflavin metabolism: 11, 9
- Sulfur metabolism: 10, 8
- Glycosylphosphatidylinositol(GPI)-anchor biosynthesis: 10, 17
- Ether lipid metabolism: 9, 5
- beta-Alanine metabolism: 8, 8
- Thiamine metabolism: 8, 4
- Biotin metabolism: 7, 6
- Tyrosine metabolism: 6, 10
- Nitrogen metabolism: 6, 5
- Selenocompound metabolism: 6, 7
- Lipoic acid metabolism: 6, 3
- Cyanoamino acid metabolism: 5, 6
- Taurine and hypotaurine metabolism: 5, 7
- Phenylalanine metabolism: 5, 8
- alpha-Linolenic acid metabolism: 5, 2
- Chloroalkane and chloroalkene degradation: 5, 8
- Pentose and glucuronate interconversions: 4, 6
- Streptomycin biosynthesis: 4, 6
- Arachidonic acid metabolism: 4, 3
- Steroid hormone biosynthesis: 4, 1
- Ascorbate and aldarate metabolism: 3, 4
- D-Glutamine and D-glutamate metabolism: 3, 4
- Glucosinolate biosynthesis: 3, 1
- Other types of O-glycan biosynthesis: 3, 8
- Sesquiterpenoid and triterpenoid biosynthesis: 3, 2
- Synthesis and degradation of ketone bodies: 2, 2
- Novobiocin biosynthesis: 2, 6
- Isoquinoline alkaloid biosynthesis: 2, 4
- C5-Branched dibasic acid metabolism: 2, 3
- Tropane, piperidine and pyridine alkaloid biosynthesis: 2, 4
- Chlorocyclohexane and chlorobenzene degradation: 2, 1
- Retinol metabolism: 2, 4
- Benzoate degradation: 1, 1
- Styrene degradation: 1, 4
- Tetracycline biosynthesis: 1, 1
- Aflatoxin biosynthesis: 1, 1
- Carotenoid biosynthesis: 1, 1
- Phosphonate and phosphinate metabolism: 1, 1
- Linoleic acid metabolism: 1, 1
- Zeatin biosynthesis: 1, 1
- Fluorobenzoate degradation: 1, 1
- Butirosin and neomycin biosynthesis: 1, 2
- Biosynthesis of ansamycins: 1, 1
- Limonene and pinene degradation: 1, 3

Biomass reaction BIOMASS_REACTION: glycine + L-tyrosine zwitterion + L-aspartate(1-) + L-lysinium(1+) + L-threonine zwitterion + L-isoleucine zwitterion + L-leucine zwitterion + L-valine zwitterion + L-argininium(1+) + L-asparagine zwitterion + glutamate(1-) + L-glutamine zwitterion + L-proline + L-histidine zwitterion + L-alanine zwitterion + L-serine + L-cysteine zwitterion + L-methionine zwitterion + L-phenylalanine + L-tryptophan zwitterion + AMP + GMP(3-) + CMP + UMP(2-) + dAMP + dGMP(2-) + dCMP(2-) + dTMP + glycogen + ATP => ADP + phosphate + biomass